Tyrosine metabolism - Rhodoblastus sp. SSC7
KEGG pathway rhj00350
Organism: Rhodoblastus sp. SSC7 (Prokaryotes > Bacteria > Alphaproteobacteria > Rhodoblastus)
Genes are placed on KEGG's reference pathway by orthology. The organism may not use every step.
Only part of this genome's gene assignments is listed here.
Class: Metabolism > Amino acid metabolism

## Reactions
- L-Tyrosine <=> 3-(4-Hydroxyphenyl)pyruvate. L-Tyrosine + 2-Oxoglutarate <=> 3-(4-Hydroxyphenyl)pyruvate + L-Glutamate (R00734, EC 2.6.1.1, 2.6.1.9). Catalysed by aspartate aminotransferase: HZY79_09175; histidinol-phosphate aminotransferase: HZY79_05415, hisC (HZY79_08990).
- 3,4-Dihydroxy-L-phenylalanine => Dopamine. 3,4-Dihydroxy-L-phenylalanine <=> Dopamine + CO2 (R02080, EC 4.1.1.28). Catalysed by aromatic-L-amino-acid/L-tryptophan decarboxylase: HZY79_07250.
- L-Tyrosine => Tyramine. L-Tyrosine <=> Tyramine + CO2 (R00736, EC 4.1.1.28). Catalysed by aromatic-L-amino-acid/L-tryptophan decarboxylase: HZY79_07250.
- Tyramine => 4-Hydroxyphenylacetaldehyde. Tyramine + H2O + Oxygen <=> 4-Hydroxyphenylacetaldehyde + Ammonia + Hydrogen peroxide (R02382, EC 1.4.3.4). Catalysed by monoamine oxidase: HZY79_11155.
- 3-Fumarylpyruvate => Pyruvate + Fumarate. 3-Fumarylpyruvate + H2O <=> Fumarate + Pyruvate (R01085, EC 3.7.1.20). Catalysed by fumarylpyruvate hydrolase: HZY79_04855.
- 2,4-Dihydroxyhept-2-enedioate => Succinate semialdehyde. Succinate semialdehyde + Pyruvate <=> 2,4-Dihydroxyhept-2-enedioate (R01647, EC 4.1.2.52). Catalysed by 4-hydroxy-2-oxoheptanedioate aldolase: HZY79_04800.
- Succinate semialdehyde => Succinate. Succinate semialdehyde + NAD+ + H2O <=> Succinate + NADH + H+ (R00713, EC 1.2.1.16). Catalysed by succinate-semialdehyde dehydrogenase / glutarate-semialdehyde dehydrogenase: HZY79_03700.
- Succinate semialdehyde => Succinate. Succinate semialdehyde + NADP+ + H2O <=> Succinate + NADPH + H+ (R00714, EC 1.2.1.16, 1.2.1.79). Catalysed by succinate-semialdehyde dehydrogenase / glutarate-semialdehyde dehydrogenase: HZY79_03700.
- Dopamine => 3,4-Dihydroxyphenylacetaldehyde. Dopamine + H2O + Oxygen <=> 3,4-Dihydroxyphenylacetaldehyde + Ammonia + Hydrogen peroxide (R04300, EC 1.4.3.4). Catalysed by monoamine oxidase: HZY79_11155.
- 3-Methoxytyramine => 3-Methoxy-4-hydroxyphenylacetaldehyde. 3-Methoxytyramine + H2O + Oxygen <=> 3-Methoxy-4-hydroxyphenylacetaldehyde + Hydrogen peroxide + Ammonia (R04890, EC 1.4.3.4). Catalysed by monoamine oxidase: HZY79_11155.
- L-Noradrenaline => 3,4-Dihydroxymandelaldehyde. L-Noradrenaline + H2O + Oxygen <=> 3,4-Dihydroxymandelaldehyde + Ammonia + Hydrogen peroxide (R02532, EC 1.4.3.4). Catalysed by monoamine oxidase: HZY79_11155.
- L-Normetanephrine => 3-Methoxy-4-hydroxyphenylglycolaldehyde. L-Normetanephrine + H2O + Oxygen <=> 3-Methoxy-4-hydroxyphenylglycolaldehyde + Ammonia + Hydrogen peroxide (R04893, EC 1.4.3.4). Catalysed by monoamine oxidase: HZY79_11155.
- L-Adrenaline => 3,4-Dihydroxymandelaldehyde. L-Adrenaline + H2O + Oxygen <=> 3,4-Dihydroxymandelaldehyde + Methylamine + Hydrogen peroxide (R02919, EC 1.4.3.4). Catalysed by monoamine oxidase: HZY79_11155.
- L-Metanephrine => 3-Methoxy-4-hydroxyphenylglycolaldehyde. L-Metanephrine + H2O + Oxygen <=> 3-Methoxy-4-hydroxyphenylglycolaldehyde + Hydrogen peroxide + Methylamine (R04894, EC 1.4.3.4). Catalysed by monoamine oxidase: HZY79_11155.
- (R)-3-(4-Hydroxyphenyl)lactate <=> 3-(4-Hydroxyphenyl)pyruvate. (R)-3-(4-Hydroxyphenyl)lactate + NAD+ <=> 3-(4-Hydroxyphenyl)pyruvate + NADH + H+ (R03337, EC 1.1.1.237). Catalysed by hydroxycarboxylate dehydrogenase B: HZY79_01380.
- (R)-3-(4-Hydroxyphenyl)lactate <=> 3-(4-Hydroxyphenyl)pyruvate. (R)-3-(4-Hydroxyphenyl)lactate + NADP+ <=> 3-(4-Hydroxyphenyl)pyruvate + NADPH + H+ (R03339, EC 1.1.1.237). Catalysed by hydroxycarboxylate dehydrogenase B: HZY79_01380.
